(S)-allantoin degradation in Affinirhizobium rhizoryzae

Class: Nitrogen metabolism. Proteins placed by automatic annotation (unreviewed entries).

Member: ureidoglycolate lyase (EC 4.3.2.3). Genes: allA (GGQ72_000062, A0A7W6LDZ2)
  (S)-ureidoglycolate = urea + glyoxylate [RHEA:11304]
